D-gluconate degradation in Pseudogymnoascus verrucosus

Class: Carbohydrate acid metabolism. Proteins placed by automatic annotation (unreviewed entries).

Member: gluconokinase (EC 2.7.1.12). Genes: VE01_06325 (A0A1B8GG28), VE01_06561 (A0A1B8GHT8), VE01_03312 (A0A1B8GSC4)
  D-gluconate + ATP = 6-phospho-D-gluconate + ADP + H(+) [RHEA:19433]
